N-acetylmuramate degradation in Dyadobacter sediminis

Class: Amino-sugar metabolism. Proteins placed by automatic annotation (unreviewed entries).

Member: N-acetylmuramic acid 6-phosphate etherase (EC 4.2.1.126). Genes: murQ (FEM55_21090, A0A5R9K8C8)
  N-acetyl-D-muramate 6-phosphate + H2O = N-acetyl-D-glucosamine 6-phosphate + (R)-lactate [RHEA:26410]
